# RNA processing > pre-mRNA splicing > U2-type-intron-specific major spliceosome > U1 small nuclear ribonucleoprotein particle (snRNP) > protein factor (U1A)

Organism: Ananas comosus
Source: MapMan bin assignment (PLAZA 5.0)

Genes assigned to this bin (1):
- LOC109727749 (U1 small nuclear ribonucleoprotein A)

Identifier: 16.2.1.1.2
Parent bin: RNA processing > pre-mRNA splicing > U2-type-intron-specific major spliceosome > U1 small nuclear ribonucleoprotein particle (snRNP)
